Organism: Parambassis ranga. Proteins placed by automatic annotation (unreviewed entries).

Sub-pathway: AMP from adenine
Step 1 of 1: adenine phosphoribosyltransferase (EC 2.4.2.7). Genes: aprt (A0A6P7JRC6)
  AMP + diphosphate = 5-phospho-alpha-D-ribose 1-diphosphate + adenine [RHEA:16609]

Sub-pathway: AMP from adenosine
Step 1 of 1: adenosine kinase (EC 2.7.1.20). Genes: adka (A0A6P7JPA3), LOC114452015 (A0A6P7KF43)
  adenosine + ATP = AMP + ADP + H(+) [RHEA:20824]

Pathway: AMP biosynthesis via salvage pathway (purine metabolism) in Parambassis ranga.
